Organism: Chryseobacterium piperi. Proteins placed by automatic annotation (unreviewed entries).

Member: tRNA (guanine(46)-N(7))-methyltransferase (EC 2.1.1.33). Genes: trmB (IQ37_01395, A0A086BLP2)
  guanosine(46) in tRNA + S-adenosyl-L-methionine = N(7)-methylguanosine(46) in tRNA + S-adenosyl-L-homocysteine [RHEA:42708]

Pathway: N(7)-methylguanine-tRNA biosynthesis (trna modification) in Chryseobacterium piperi.
